A KEGG organism pathway
Organism: Vallitalea pronyensis (Prokaryotes > Bacteria > Clostridia > Vallitalea)
Genes are placed on KEGG's reference pathway by orthology. The organism may not use every step.

[Reaction sequence 1]
1) Cob(II)yrinate a,c diamide => Adenosyl cobyrinate a,c diamide. 2 ATP + 2 Cob(II)yrinate a,c diamide + [Reduced NADPH---hemoprotein reductase] <=> 2 Triphosphate + 2 Adenosyl cobyrinate a,c diamide + [Oxidized NADPH---hemoprotein reductase] (R12184, EC 2.5.1.17). Catalysed by cob(I)alamin adenosyltransferase: HZI73_19380.
2) Adenosyl cobyrinate a,c diamide => Adenosyl cobyrinate hexaamide. Adenosyl cobyrinate a,c diamide + 4 L-Glutamine + 4 ATP + 4 H2O <=> Adenosyl cobyrinate hexaamide + 4 L-Glutamate + 4 Orthophosphate + 4 ADP (R05225, EC 6.3.5.10). Catalysed by adenosylcobyric acid synthase: HZI73_23810.
3) Adenosyl cobyrinate hexaamide => Adenosyl cobinamide. ATP + Adenosyl cobyrinate hexaamide + (R)-1-Aminopropan-2-ol <=> ADP + Orthophosphate + Adenosyl cobinamide (R07302, EC 6.3.1.10). Catalysed by adenosylcobinamide-phosphate synthase: cobD (HZI73_23805).
4) Adenosyl cobinamide => Adenosyl cobinamide phosphate. Adenosyl cobinamide + ATP <=> Adenosyl cobinamide phosphate + ADP (R05221, EC 2.7.1.156). Catalysed by adenosylcobinamide kinase / adenosylcobinamide-phosphate guanylyltransferase: cobU (HZI73_23750). Alternatively: Adenosyl cobinamide + GTP <=> Adenosyl cobinamide phosphate + GDP (R06558, EC 2.7.1.156). Catalysed by adenosylcobinamide kinase / adenosylcobinamide-phosphate guanylyltransferase: cobU.
Alternative to steps 3-4: Adenosyl cobyrinate hexaamide => Adenosyl cobinamide phosphate. Adenosyl cobyrinate hexaamide + D-1-Aminopropan-2-ol O-phosphate + ATP <=> Adenosyl cobinamide phosphate + ADP + Orthophosphate (R06529, EC 6.3.1.10). Catalysed by adenosylcobinamide-phosphate synthase: cobD.
5) Adenosyl cobinamide phosphate => Adenosine-GDP-cobinamide. Adenosyl cobinamide phosphate + GTP <=> Adenosine-GDP-cobinamide + Diphosphate (R05222, EC 2.7.7.62). Catalysed by adenosylcobinamide kinase / adenosylcobinamide-phosphate guanylyltransferase: cobU.
6) New starting compound: Dimethylbenzimidazole => N1-(5-Phospho-alpha-D-ribosyl)-5,6-dimethylbenzimidazole. Nicotinate D-ribonucleotide + Dimethylbenzimidazole <=> Nicotinate + N1-(5-Phospho-alpha-D-ribosyl)-5,6-dimethylbenzimidazole + H+ (R04148, EC 2.4.2.21). Catalysed by nicotinate-nucleotide--dimethylbenzimidazole phosphoribosyltransferase: cobT (HZI73_02510).
7) N1-(5-Phospho-alpha-D-ribosyl)-5,6-dimethylbenzimidazole => alpha-Ribazole. N1-(5-Phospho-alpha-D-ribosyl)-5,6-dimethylbenzimidazole + H2O <=> alpha-Ribazole + Orthophosphate (R04594, EC 3.1.3.73). Catalysed by alpha-ribazole phosphatase: HZI73_23740.
8) Adenosine-GDP-cobinamide + alpha-Ribazole => Cobamide coenzyme. Cobamide coenzyme + GMP <=> Adenosine-GDP-cobinamide + alpha-Ribazole (R05223, EC 2.7.8.26). Catalysed by adenosylcobinamide-GDP ribazoletransferase: cobS (HZI73_23745).

[Reaction sequence 2 (genes listed for only part of it)]
1) Uroporphyrinogen III => Precorrin 2. Reaction R03194. No gene is listed for this step.
2) Precorrin 2 => Sirohydrochlorin. Reaction R03947. No gene is listed for this step.
3) Sirohydrochlorin => Cobalt-sirohydrochlorin. Sirohydrochlorin + Cobalt ion <=> Cobalt-sirohydrochlorin + 2 H+ (R05807, EC 4.99.1.3). Catalysed by sirohydrochlorin cobaltochelatase: HZI73_05500, HZI73_24305.
4) Cobalt-sirohydrochlorin => Cobalt-factor III. Cobalt-sirohydrochlorin + S-Adenosyl-L-methionine <=> Cobalt-factor III + S-Adenosyl-L-homocysteine (R05808, EC 2.1.1.151). Catalysed by precorrin-2/cobalt-factor-2 C20-methyltransferase: cobI (HZI73_05545).
5) Cobalt-factor III => Cobalt-precorrin 4. S-Adenosyl-L-methionine + Cobalt-factor III + Reduced acceptor <=> S-Adenosyl-L-homocysteine + Cobalt-precorrin 4 + Acceptor (R11580, EC 2.1.1.272). Catalysed by precorrin-3B C17-methyltransferase / cobalt-factor III methyltransferase: cobJ (HZI73_05580).
6) Cobalt-precorrin 4 => Cobalt-precorrin 5A. Cobalt-precorrin 4 + S-Adenosyl-L-methionine <=> Cobalt-precorrin 5A + S-Adenosyl-L-homocysteine (R05810, EC 2.1.1.271). Catalysed by precorrin-4/cobalt-precorrin-4 C11-methyltransferase: cobM (HZI73_05570).
7) Cobalt-precorrin 5A => Cobalt-precorrin 5B. Cobalt-precorrin 5A + H2O <=> Cobalt-precorrin 5B + Acetaldehyde (R07772, EC 3.7.1.12). Catalysed by cobalt-precorrin 5A hydrolase: HZI73_05575.
8) Cobalt-precorrin 5B => Cobalt-precorrin 6. Cobalt-precorrin 5B + S-Adenosyl-L-methionine <=> Cobalt-precorrin 6 + S-Adenosyl-L-homocysteine (R07773, EC 2.1.1.195). Catalysed by cobalt-precorrin-5B (C1)-methyltransferase: cbiD (HZI73_05555).
9) Cobalt-precorrin 6 => Cobalt-dihydro-precorrin 6. Cobalt-precorrin 6 + NADH + H+ <=> Cobalt-dihydro-precorrin 6 + NAD+ (R05812, EC 1.3.1.106). Catalysed by precorrin-6A/cobalt-precorrin-6A reductase: cobK (HZI73_05585).
10) Cobalt-dihydro-precorrin 6 => Cobalt-precorrin 7. Cobalt-dihydro-precorrin 6 + S-Adenosyl-L-methionine <=> Cobalt-precorrin 7 + S-Adenosyl-L-homocysteine + CO2 (R07774, EC 2.1.1.196). Catalysed by cobalt-precorrin-6B (C15)-methyltransferase: cbiT (HZI73_05565).
11) Cobalt-precorrin 7 => Cobalt-precorrin 8. Cobalt-precorrin 7 + S-Adenosyl-L-methionine <=> Cobalt-precorrin 8 + S-Adenosyl-L-homocysteine (R07775, EC 2.1.1.289). Catalysed by cobalt-precorrin-7 (C5)-methyltransferase: cbiE (HZI73_05560).
12) Cobalt-precorrin 8 <=> Cobyrinate (R05814, EC 5.4.99.60). Catalysed by precorrin-8X/cobalt-precorrin-8 methylmutase: HZI73_05540.
13) Cobyrinate => Cob(II)yrinate a,c diamide. Cobyrinate + 2 L-Glutamine + 2 ATP + 2 H2O <=> Cob(II)yrinate a,c diamide + 2 L-Glutamate + 2 ADP + 2 Orthophosphate (R05815, EC 6.3.5.11). Catalysed by cobyrinic acid a,c-diamide synthase: HZI73_05535.

[Reaction sequence 3 (genes listed for only part of it)]
1) Uroporphyrinogen III => Precorrin 2. Reaction R03194. No gene is listed for this step.
2) Precorrin 2 => Precorrin 3A. S-Adenosyl-L-methionine + Precorrin 2 <=> S-Adenosyl-L-homocysteine + Precorrin 3A + H+ (R03948, EC 2.1.1.130). Catalysed by precorrin-2/cobalt-factor-2 C20-methyltransferase: cobI.
3) Precorrin 3A => Precorrin 3B. Reaction R05217. No gene is listed for this step.
4) Precorrin 3B => Precorrin 4. S-Adenosyl-L-methionine + Precorrin 3B <=> S-Adenosyl-L-homocysteine + Precorrin 4 (R05180, EC 2.1.1.131). Catalysed by precorrin-3B C17-methyltransferase / cobalt-factor III methyltransferase: cobJ.
5) Precorrin 4 => Precorrin 5. S-Adenosyl-L-methionine + Precorrin 4 <=> S-Adenosyl-L-homocysteine + Precorrin 5 (R05181, EC 2.1.1.133). Catalysed by precorrin-4/cobalt-precorrin-4 C11-methyltransferase: cobM.
6) Precorrin 5 => Precorrin 6X. Reaction R05219. No gene is listed for this step.
7) Precorrin 6X => Precorrin 6Y. Precorrin 6Y + NADP+ <=> Precorrin 6X + NADPH + H+ (R05150, EC 1.3.1.54). Catalysed by precorrin-6A/cobalt-precorrin-6A reductase: cobK.
8) Precorrin 6Y => Precorrin 8X. Reaction R05149. No gene is listed for this step.
9) Precorrin 8X <=> Hydrogenobyrinate (R05177, EC 5.4.99.61). Catalysed by precorrin-8X/cobalt-precorrin-8 methylmutase: HZI73_05540.
10) Hydrogenobyrinate => Hydrogenobyrinate a,c diamide. Hydrogenobyrinate + 2 L-Glutamine + 2 ATP + 2 H2O <=> Hydrogenobyrinate a,c diamide + 2 Orthophosphate + 2 L-Glutamate + 2 ADP (R05224, EC 6.3.5.9). Catalysed by cobyrinic acid a,c-diamide synthase: HZI73_05535.
11) Hydrogenobyrinate a,c diamide => Cob(II)yrinate a,c diamide. Reaction R05227. No gene is listed for this step.

[Further reactions]
Uroporphyrinogen III => Coproporphyrinogen III. Uroporphyrinogen III <=> Coproporphyrinogen III + 4 CO2 (R03197, EC 4.1.1.37). Catalysed by uroporphyrinogen decarboxylase: HZI73_06565, HZI73_09580, HZI73_15850, HZI73_21355, HZI73_23270.
Protoporphyrinogen IX => Protoporphyrin. Protoporphyrinogen IX + 3 Quinone <=> Protoporphyrin + 3 Hydroquinone (R09489, EC 1.3.5.3). Catalysed by menaquinone-dependent protoporphyrinogen oxidase: HZI73_07560, HZI73_09520, HZI73_14475, HZI73_25650.
Cob(I)yrinate a,c diamide => Adenosyl cobyrinate a,c diamide. Cob(I)yrinate a,c diamide + ATP <=> Adenosyl cobyrinate a,c diamide + Triphosphate (R05220, EC 2.5.1.17). Catalysed by cob(I)alamin adenosyltransferase: HZI73_19380.
Uroporphyrinogen I => Coproporphyrinogen I. Uroporphyrinogen I <=> Coproporphyrinogen I + 4 CO2 (R04972, EC 4.1.1.37). Catalysed by uroporphyrinogen decarboxylase: HZI73_06565, HZI73_09580, HZI73_15850, HZI73_21355, HZI73_23270.
Cob(I)alamin => Cobamide coenzyme. ATP + Cob(I)alamin <=> Triphosphate + Cobamide coenzyme (R01492, EC 2.5.1.17). Catalysed by cob(I)alamin adenosyltransferase: HZI73_19380.
L-Threonine O-3-phosphate => D-1-Aminopropan-2-ol O-phosphate. L-Threonine O-3-phosphate <=> D-1-Aminopropan-2-ol O-phosphate + CO2 (R06530, EC 4.1.1.81). Catalysed by threonine-phosphate decarboxylase: HZI73_06365, HZI73_23800.
Cobinamide => Adenosyl cobinamide. ATP + Cobinamide <=> Triphosphate + Adenosyl cobinamide (R07268, EC 2.5.1.17). Catalysed by cob(I)alamin adenosyltransferase: HZI73_19380.

Name of this pathway: Porphyrin metabolism - Vallitalea pronyensis
KEGG pathway vpy00860
Class: Metabolism > Metabolism of cofactors and vitamins

[Modules complete in this genome]
Cobalamin biosynthesis, cobyrinate a,c-diamide => cobalamin (M00122)
